Phospholipid biosynthesis in Desulfotalea psychrophila LSv54

Genome GCF_000025945.1 (Thermodesulfobacteriota); 7 of 8 orthologous groups present.

- PlsC, 1-acyl-sn-glycerol-3-phosphate acyltransferase (COG0204; EC 2.3.1.51): DP_RS01660 (WP_198408692.1, 280 aa), DP_RS09475 (WP_228130197.1, 232 aa), DP_RS11210 (WP_011189436.1, 200 aa)
  a 1-acyl-sn-glycero-3-phosphate + an acyl-CoA = a 1,2-diacyl-sn-glycero-3-phosphate + CoA
- CdsA, CDP-diglyceride synthetase (COG0575; EC 2.7.7.41): DP_RS05835 (WP_011188400.1, 263 aa)
  a 1,2-diacyl-sn-glycero-3-phosphate + CTP + H(+) = a CDP-1,2-diacyl-sn-glycerol + diphosphate
- Cls, Phosphatidylserine/phosphatidylglycerophosphate/cardiolipin synthase (COG1502; EC 2.7.8.8): DP_RS13925 (WP_011189983.1, 510 aa)
  a CDP-1,2-diacyl-sn-glycerol + L-serine = a 1,2-diacyl-sn-glycero-3-phospho-L-serine + CMP + H(+)
- Psd, Phosphatidylserine decarboxylase (COG0688; EC 4.1.1.65): DP_RS01160 (WP_049784974.1, 410 aa), DP_RS14060 (WP_011190012.1, 214 aa)
  a 1,2-diacyl-sn-glycero-3-phospho-L-serine + H(+) = a 1,2-diacyl-sn-glycero-3-phosphoethanolamine + CO2
- PgsA, Phosphatidylglycerophosphate synthase (COG0558; EC 2.7.8.5): DP_RS01570 (WP_011187562.1, 205 aa), DP_RS02120 (WP_011187671.1, 189 aa)
  a CDP-1,2-diacyl-sn-glycerol + sn-glycerol 3-phosphate = a 1,2-diacyl-sn-glycero-3-phospho-(1'-sn-glycero-3'-phosphate) + CMP + H(+)
- PgpA, Phosphatidylglycerophosphatase A (COG1267; EC 3.1.3.27): DP_RS03820 (WP_011187994.1, 154 aa)
  a 1,2-diacyl-sn-glycero-3-phospho-(1'-sn-glycero-3'-phosphate) + H2O = a 1,2-diacyl-sn-glycero-3-phospho-(1'-sn-glycerol) + phosphate
- PgpB, Membrane-associated phospholipid phosphatase (COG0671; EC 3.1.3.27): DP_RS11945 (WP_011189596.1, 280 aa), DP_RS11995 (WP_011189606.1, 283 aa)
  a 1,2-diacyl-sn-glycero-3-phospho-(1'-sn-glycero-3'-phosphate) + H2O = a 1,2-diacyl-sn-glycero-3-phospho-(1'-sn-glycerol) + phosphate
Not found in this genome: PlsB (COG2937)
